Pathway: Cysteine and methionine metabolism - Methanobrevibacter olleyae
KEGG pathway mol00270
Organism: Methanobrevibacter olleyae (Prokaryotes > Archaea > Methanobacteriota > Methanobrevibacter)
Projected from a reference pathway through KEGG orthologs, so not all of it need apply to this organism.
Class: Metabolism > Amino acid metabolism

Cysteine biosynthesis, serine => cysteine (module M00021, complete in this genome)
1) L-Serine <=> O-Acetyl-L-serine. L-Serine + Acetyl-CoA <=> O-Acetyl-L-serine + CoA (R00586, EC 2.3.1.30). Catalysed by serine O-acetyltransferase: YLM1_1059.
2) O-Acetyl-L-serine + Hydrogen sulfide => L-Cysteine. O-Acetyl-L-serine + Hydrogen sulfide <=> L-Cysteine + Acetate (R00897, EC 2.5.1.47). Catalysed by cysteine synthase: YLM1_1723, YLM1_1060.

Methionine biosynthesis, aspartate => homoserine => methionine (module M00017, partly present)
1) L-Aspartate => 4-Phospho-L-aspartate. ATP + L-Aspartate <=> ADP + 4-Phospho-L-aspartate (R00480, EC 2.7.2.4). Catalysed by aspartate kinase: YLM1_1140.
2) 4-Phospho-L-aspartate => L-Aspartate 4-semialdehyde. L-Aspartate 4-semialdehyde + Orthophosphate + NADP+ <=> 4-Phospho-L-aspartate + NADPH + H+ (R02291, EC 1.2.1.11). Catalysed by aspartate-semialdehyde dehydrogenase: YLM1_1137.
3) L-Aspartate 4-semialdehyde <=> L-Homoserine. L-Homoserine + NAD+ <=> L-Aspartate 4-semialdehyde + NADH + H+ (R01773, EC 1.1.1.3). Catalysed by homoserine dehydrogenase: YLM1_0724. Alternatively: L-Homoserine + NADP+ <=> L-Aspartate 4-semialdehyde + NADPH + H+ (R01775, EC 1.1.1.3). Catalysed by homoserine dehydrogenase: YLM1_0724.
4) L-Homoserine <=> O-Succinyl-L-homoserine. Succinyl-CoA + L-Homoserine <=> CoA + O-Succinyl-L-homoserine (R01777, EC 2.3.1.46). Catalysed by homoserine O-acetyltransferase/O-succinyltransferase: YLM1_0269, YLM1_0680.
5) O-Succinyl-L-homoserine => L-Cystathionine. Reaction R03260. No gene is listed for this step.
6) From the product of step 3: L-Homoserine => O-Phospho-L-homoserine. Reaction R01771. No gene is listed for this step.
7) O-Phospho-L-homoserine => L-Cystathionine. Reaction R13363. No gene is listed for this step.
8) L-Cystathionine => L-Homocysteine. L-Cystathionine + H2O <=> L-Homocysteine + Ammonia + Pyruvate (R01286, EC 4.4.1.13). Catalysed by cysteine-S-conjugate beta-lyase: YLM1_1393.
9) L-Homocysteine => L-Methionine. 5-Methyltetrahydropteroyltri-L-glutamate + L-Homocysteine <=> Tetrahydropteroyltri-L-glutamate + L-Methionine (R04405, EC 2.1.1.14). Catalysed by 5-methyltetrahydropteroyltriglutamate--homocysteine methyltransferase: YLM1_1113.

Further reactions
* L-Methionine => S-Adenosyl-L-methionine. Orthophosphate + Diphosphate + S-Adenosyl-L-methionine <=> ATP + L-Methionine + H2O (R00177, EC 2.5.1.6). Catalysed by S-adenosylmethionine synthetase: YLM1_1550.
* S-Methyl-5-thio-D-ribose 1-phosphate <=> S-Methyl-5-thio-D-ribulose 1-phosphate (R04420, EC 5.3.1.23). Catalysed by methylthioribose-1-phosphate isomerase: YLM1_1228.
* Methanethiol => L-Methionine. O-Acetyl-L-homoserine + Methanethiol <=> L-Methionine + Acetate (R00651, EC 2.5.1.49). Catalysed by O-acetylhomoserine (thiol)-lyase: YLM1_1055, YLM1_0717.
* 5'-Methylthioadenosine => 5'-S-Methyl-5'-thioinosine. 5'-Methylthioadenosine + H2O <=> 5'-S-Methyl-5'-thioinosine + Ammonia (R09660, EC 3.5.4.31). Catalysed by 5-methylthioadenosine/S-adenosylhomocysteine deaminase: YLM1_1589.
* 5'-S-Methyl-5'-thioinosine => S-Methyl-5-thio-D-ribose 1-phosphate. 5'-S-Methyl-5'-thioinosine + Orthophosphate <=> Hypoxanthine + S-Methyl-5-thio-D-ribose 1-phosphate (R09668, EC 2.4.2.44). Catalysed by 5'-methylthioinosine phosphorylase: YLM1_0097.
* L-Aspartate 4-semialdehyde => L-Homocysteine. Hydrogen sulfide + L-Aspartate 4-semialdehyde + 2 Reduced ferredoxin + 2 H+ <=> L-Homocysteine + H2O + 2 Oxidized ferredoxin (R12505, EC 2.8.1.16). Catalysed by L-aspartate semialdehyde sulfurtransferase: YLM1_0877.
* L-Homocysteine => S-Inosyl-L-homocysteine. S-Inosyl-L-homocysteine + H2O <=> Inosine + L-Homocysteine (R12588, EC 3.13.1.9). Catalysed by S-inosyl-L-homocysteine hydrolase: YLM1_0051.
* S-Inosyl-L-homocysteine => S-Adenosyl-L-homocysteine. S-Adenosyl-L-homocysteine + H2O <=> S-Inosyl-L-homocysteine + Ammonia (R00193, EC 3.5.4.28). Catalysed by 5-methylthioadenosine/S-adenosylhomocysteine deaminase: YLM1_1589.
* L-Homoserine => O-Acetyl-L-homoserine. Acetyl-CoA + L-Homoserine <=> CoA + O-Acetyl-L-homoserine (R01776, EC 2.3.1.31). Catalysed by homoserine O-acetyltransferase/O-succinyltransferase: YLM1_0269, YLM1_0680.
* O-Acetyl-L-homoserine => L-Homocysteine. O-Acetyl-L-homoserine + Hydrogen sulfide <=> L-Homocysteine + Acetate (R01287, EC 2.5.1.49). Catalysed by O-acetylhomoserine (thiol)-lyase: YLM1_1055, YLM1_0717.
* O-Acetyl-L-homoserine => L-Homocysteine. O-Acetyl-L-homoserine + Thiosulfate + Thioredoxin + H+ <=> L-Homocysteine + Sulfite + Thioredoxin disulfide + Acetate (R02026). Catalysed by O-acetylhomoserine (thiol)-lyase: YLM1_1055, YLM1_0717.
* 2-Oxobutanoate <=> (S)-2-Aminobutanoate. (S)-2-Aminobutanoate + 2-Oxoglutarate <=> 2-Oxobutanoate + L-Glutamate (R10991, EC 2.6.1.42). Catalysed by branched-chain amino acid aminotransferase: YLM1_1712.
* L-Cysteine <=> Pyruvate. L-Cysteine + H2O <=> Hydrogen sulfide + Pyruvate + Ammonia (R00782, EC 4.4.1.13). Catalysed by cysteine-S-conjugate beta-lyase: YLM1_1393.
* 3-Sulfino-L-alanine => 3-Sulfinylpyruvate. 3-Sulfino-L-alanine + 2-Oxoglutarate <=> 3-Sulfinylpyruvate + L-Glutamate (R02619, EC 2.6.1.1). Catalysed by aspartate aminotransferase: YLM1_0414, YLM1_0179.
* L-Cysteine <=> Mercaptopyruvate. L-Cysteine + 2-Oxoglutarate <=> Mercaptopyruvate + Glutamate (R00896, EC 2.6.1.1). Catalysed by aspartate aminotransferase: YLM1_0414, YLM1_0179.
* L-Cysteate <=> 3-Sulfopyruvate. L-Cysteate + 2-Oxoglutarate <=> 3-Sulfopyruvate + L-Glutamate (R02433, EC 2.6.1.1). Catalysed by aspartate aminotransferase: YLM1_0414, YLM1_0179.
* L-Cystine => Thiocysteine. L-Cystine + H2O <=> Pyruvate + Ammonia + Thiocysteine (R02408, EC 4.4.1.13). Catalysed by cysteine-S-conjugate beta-lyase: YLM1_1393.
* 3-Phosphonooxypyruvate <=> 3-Phospho-D-glycerate. 3-Phospho-D-glycerate + NAD+ <=> 3-Phosphonooxypyruvate + NADH + H+ (R01513, EC 1.1.1.95). Catalysed by D-3-phosphoglycerate dehydrogenase / 2-oxoglutarate reductase: YLM1_0323.
* O-Phospho-L-serine => L-Cysteine. O-Phospho-L-serine + Hydrogen sulfide <=> L-Cysteine + Orthophosphate (R07274, EC 2.5.1.47). Catalysed by cysteine synthase: YLM1_1723, YLM1_1060.
* (2R)-3-Sulfolactate <=> 3-Sulfopyruvate. (2R)-3-Sulfolactate + NAD+ <=> 3-Sulfopyruvate + NADH + H+ (R07136, EC 1.1.1.37). Catalysed by malate dehydrogenase: YLM1_0649.

Modules complete in this genome
* Cysteine biosynthesis, serine => cysteine (M00021)
